Asparagine biosynthesis in Proteiniclasticum QWL-01

Genome GCF_029590275.1 (Clostridia); 1 of 2 orthologous groups present.

- AsnA, Asparagine synthetase A (COG2502; EC 6.3.1.1): P6M73_RS09880 (WP_277855758.1, 336 aa)
Not found in this genome: AsnB (COG0367)
